MapMan bin: Cellular respiration > oxidative phosphorylation > NADH dehydrogenase complex > non-core modules > carbonic anhydrase component (gamma-CA)
Species: Saccharum spontaneum
Database: MapMan bin assignment (PLAZA 5.0)
Identifier: 2.4.1.4.10
Parent bin: Cellular respiration > oxidative phosphorylation > NADH dehydrogenase complex > non-core modules

Genes assigned to this bin (7):
Sspon.03G0016220-3C, Sspon.02G0033380-2C, Sspon.03G0016260-2D, Sspon.02G0033380-1B, Sspon.03G0016220-2B, Sspon.03G0016220-1A, Sspon.02G0033350-1B
